Organism: Cardamine hirsuta
Source: MapMan bin assignment (PLAZA 5.0)

Bifunctional 6-phosphofructo-2-kinase and fructose-2,6-bisphosphatase (1):
CARHR006800

MapMan bin: Carbohydrate metabolism > sucrose metabolism > regulation of sucrose/starch partitioning
Identifier: 3.1.5
Parent bin: Carbohydrate metabolism > sucrose metabolism
Child terms with annotated genes: Carbohydrate metabolism > sucrose metabolism > regulation of sucrose/starch partitioning > bifunctional 6-phosphofructo-2-kinase and fructose-2,6-bisphosphatase (1)
